Organism: Oppiella nova. Proteins placed by automatic annotation (unreviewed entries).

Sub-pathway: alpha-ribazole from 5,6-dimethylbenzimidazole
Step 1 of 2: nicotinate-nucleotide--dimethylbenzimidazole phosphoribosyltransferase (EC 2.4.2.21). Genes: ONB1V03_LOCUS134 (A0A7R9L9B9)
  5,6-dimethylbenzimidazole + nicotinate beta-D-ribonucleotide = alpha-ribazole 5'-phosphate + nicotinate + H(+) [RHEA:11196]

Pathway: alpha-ribazole biosynthesis (nucleoside biosynthesis) in Oppiella nova.
